D-xylose degradation IV in Hypericibacter adhaerens
Subsystem of Hypericibacter-adhaerens (paromita98/RECONSTRUCTION-OF-GENOME-SCALE-METABOLIC-MODEL), a genome-scale metabolic model of Hypericibacter adhaerens. It holds 7 reactions and 2 genes.

1. Glycolate:NADP+ oxidoreductase (rxn00324_c0), EC 1.1.1.26
   NADP + Glycolate <-> H+ + Glyoxalate + NADPH  (cytosol)
   Genes: NZ_CP042582_1_5851118_5852059

2. acetyl-CoA:glyoxylate C-acetyltransferase (thioester-hydrolysing, carboxymethyl-forming) (rxn00330_c0), EC 2.3.3.9, 4.1.3.2
   H2O + Glyoxalate + Acetyl-CoA -> H+ + CoA + L-Malate  (cytosol)

3. Glycolate:NAD+ oxidoreductase (rxn00512_c0), EC 1.1.1.26
   NAD + Glycolate -> H+ + Glyoxalate + NADH  (cytosol)
   Genes: NZ_CP042582_1_5851118_5852059

4. D-Glycerate:NAD+ 2-oxidoreductase (rxn01011_c0), EC 1.1.1.26
   NAD + Glycerate <-> H+ + NADH + Hydroxypyruvate  (cytosol)
   Genes: NZ_CP042582_1_513256_512321

5. 2-dehydro-3-deoxy-L-pentonate glycolaldehyde-lyase (pyruvate-forming) (rxn01307_c0), EC 4.1.2.28
   2-Dehydro-3-deoxy-L-pentonate <-> Pyruvate + Glycolaldehyde  (cytosol)

6. 2-dehydro-3-deoxy-D-pentonate glycolaldehyde-lyase (pyruvate-forming) (rxn01306_c0), EC 4.1.2.28
   2-Dehydro-3-deoxy-D-xylonate <-> Pyruvate + Glycolaldehyde  (cytosol)

7. D-Xylonate hydro-lyase (rxn01753_c0), EC 4.2.1.82
   D-Xylonate -> H2O + 2-Dehydro-3-deoxy-D-xylonate  (cytosol)

Genes: NZ_CP042582_1_5851118_5852059, NZ_CP042582_1_513256_512321